MapMan bin: Vesicle trafficking > exocytic trafficking > secretory vesicle trafficking > ECHIDNA-YIP trafficking complex > component ECHIDNA
Species: Brassica oleracea
Database: MapMan bin assignment (PLAZA 5.0)
Identifier: 22.5.3.2.1
Parent bin: Vesicle trafficking > exocytic trafficking > secretory vesicle trafficking > ECHIDNA-YIP trafficking complex

Genes assigned to this bin (3):
- BolC5t29490H
- BolC8t48900H
- BolC8t52489H
